HDGF: predicted functional interactions
Reactome functional interaction network. Organism: Homo sapiens.

- HDGF has a predicted functional interaction (classifier score) with ACTL6A (0.94), AKIRIN2 (0.91), APEX1 (0.88), BAZ1B (0.91), BUB3 (0.88), CCND1 (0.89), CDC5L (0.91), CLN5 (0.93), DDX17 (0.88), DDX5 (0.93), DHX9 (0.88), EIF4A1 (0.89), ENO1 (0.94), FOXC1 (0.89), GTPBP1 (0.91), HDGFL2 (0.93), HMGB1 (0.88), HMGB2 (0.88), HNRNPA2B1 (0.89), HNRNPK (0.93), HNRNPU (0.94), IQGAP1 (0.93), KAT2A (0.94), KAT5 (0.94), MACROH2A1 (0.90), MACROH2A2 (0.89), PARP1 (0.89), POTEF (0.93), PRKDC (0.88), PSIP1 (0.96), RBBP4 (0.91), RFC1 (0.89), SMARCA5 (0.89), SMARCB1 (0.91), SNRPF (0.88), WDR5 (0.90), XRCC6 (0.93), YWHAE (0.98), YWHAQ (0.93).